Tetrahydrofolate interconversion in Buchnera aphidicola (Tuberolachnus salignus)

Class: One-carbon metabolism. Proteins placed by automatic annotation (unreviewed entries).

Member: glycine hydroxymethyltransferase (EC 2.1.2.1). Genes: glyA (BTSPAZIEG_0190, A0A160SXF7)
  (6R)-5,10-methylene-5,6,7,8-tetrahydrofolate + glycine + H2O = (6S)-5,6,7,8-tetrahydrofolate + L-serine [RHEA:15481]
Member: methylenetetrahydrofolate reductase (NADH) (EC 1.5.1.54); methylenetetrahydrofolate reductase [NAD(P)H] (EC 1.5.1.20). Genes: metF (BTSPAZIEG_0029, A0A160SYL7)
  (6S)-5-methyl-5,6,7,8-tetrahydrofolate + NAD(+) = (6R)-5,10-methylene-5,6,7,8-tetrahydrofolate + NADH + H(+) [RHEA:19821]
Member: methenyltetrahydrofolate cyclohydrolase (EC 3.5.4.9); methylenetetrahydrofolate dehydrogenase (NADP(+)) (EC 1.5.1.5). Genes: folD (BTSPAZIEG_0326, A0A160SX62)
  (6R)-5,10-methenyltetrahydrofolate + H2O = (6R)-10-formyltetrahydrofolate + H(+) [RHEA:23700]
  (6R)-5,10-methylene-5,6,7,8-tetrahydrofolate + NADP(+) = (6R)-5,10-methenyltetrahydrofolate + NADPH [RHEA:22812]
